Protein lipoylation via endogenous pathway in Rhodotorula toruloides

Class: Protein modification. Proteins placed by automatic annotation (unreviewed entries).

Sub-pathway: protein N(6)-(lipoyl)lysine from octanoyl-[acyl-carrier-protein]
Step 2 of 2: lipoyl synthase (EC 2.8.1.8). Genes: FGENESH: predicted gene_5.304 (BN2166_0027590, A0A0K3CDC3)
  [[Fe-S] cluster scaffold protein carrying a second [4Fe-4S](2+) cluster] + N(6)-octanoyl-L-lysyl-[protein] + 2 oxidized [2Fe-2S]-[ferredoxin] + 2 S-adenosyl-L-methionine + 4 H(+) = [[Fe-S] cluster scaffold protein] + N(6)-[(R)-dihydrolipoyl]-L-lysyl-[protein] + 4 Fe(3+) + 2 hydrogen sulfide + 2 5'-deoxyadenosine + 2 L-methionine + 2 reduced [2Fe-2S]-[ferredoxin] [RHEA:16585]

Not placed at a step:
Other members. Genes: FGENESH: predicted gene_6.302 (BN2166_0033800, A0A0K3CCN3)
